DUMP biosynthesis in Lentzea albidocapillata

Class: Pyrimidine metabolism. Proteins placed by automatic annotation (unreviewed entries).

Sub-pathway: dUMP from dCTP
Step 1 of 1: dCTP deaminase (dUMP-forming) (EC 3.5.4.30). Genes: dcd (SAMN05660733_03995, A0A1W2EEP0)
  dCTP + 2 H2O = dUMP + NH4(+) + diphosphate [RHEA:19205]
